One subsystem of Gut microbiome atlas model msp_1375, a genome-scale metabolic model of unclassified Dialister (metagenomic species pangenome msp_1375): 4 reactions.
The model file names no subsystems; reactions are grouped by the subsystem or pathway that their identifiers have in BiGG, VMH, KEGG or MetaCyc, so a group may be only a fragment of its pathway.

1. acetyl-CoA:phosphate acetyltransferase, EC 2.3.1.8
   Phosphate + H+ + Propionyl-CoA ⇌ CoA + Propionyl phosphate  (cytosol)

2. ATP:acetate phosphotransferase, EC 2.7.2.1, 2.7.2.15
   ADP + Propionyl phosphate → ATP + H+ + Propionate  (cytosol)

3. Propane-1,2-diol:NAD+ oxidoreductase, EC 1.1.1.77
   NADH + H+ + L-Lactaldehyde → NAD + 1,2-Propanediol  (cytosol)

4. Propanoyl-CoA:(acceptor) 2,3-oxidoreductase, EC 1.3.99.3
   Propionyl-CoA + Electron-transferring flavoprotein ⇌ Acrylyl-CoA + Reduced electron-transferring flavoprotein  (cytosol)

Subsystem: Propanoate metabolism